Transport, extracellular in Lactobacillus sanfranciscensis TMW 1 1304
Subsystem of AGORA2 Lactobacillus sanfranciscensis TMW 1 1304, a genome-scale metabolic model of Lactobacillus sanfranciscensis TMW 1 1304, version 2.01. It holds 102 reactions and 38 genes.
Reactions are grouped by the subsystem they have in other AGORA2 strains.

- meso-2,6-Diaminoheptanedioate [extracellular] + proton [extracellular] <-> meso-2,6-Diaminoheptanedioate [cytoplasm] + proton [cytoplasm]. meso-2,6-Diaminoheptanedioate transport via proton symport, reversible, no gene assigned.
- 4-hydroxybenzoate [extracellular] + proton [extracellular] <-> 4-hydroxybenzoate [cytoplasm] + proton [cytoplasm]. 4-Hydroxybenzoate transport via proton symport, no gene assigned.
- 5-Fluorouracil [extracellular] <-> 5-Fluorouracil [cytoplasm]. 5-Fluorouracil transport via Faciliated Diffusion, no gene assigned.
- Acetaldehyde [extracellular] <-> Acetaldehyde [cytoplasm]. Acetaldehyde Reversible Transport, no gene assigned.
- Acetate [extracellular] <-> Acetate [cytoplasm]. acetate transporter, no gene assigned.
- L-alanyl-L-aspartate [extracellular] + ATP [cytoplasm] + Water [cytoplasm] -> ADP [cytoplasm] + L-alanyl-L-aspartate [cytoplasm] + proton [cytoplasm] + hydrogenphosphate [cytoplasm]. L-alanyl-L-aspartate transport via ABC system, encoded by LSA_RS00145 or LSA_RS00155 or LSA_RS00140 or LSA_RS00160.
- L-alanyl-L-glutamine [extracellular] + ATP [cytoplasm] + Water [cytoplasm] -> ADP [cytoplasm] + L-alanyl-L-glutamine [cytoplasm] + proton [cytoplasm] + hydrogenphosphate [cytoplasm]. L-alanyl-L-glutamine transport via ABC system, encoded by LSA_RS00145 or LSA_RS00155 or LSA_RS00140 or LSA_RS00160.
- L-alanyl-L-glutamate [extracellular] + ATP [cytoplasm] + Water [cytoplasm] -> ADP [cytoplasm] + L-alanyl-L-glutamate [cytoplasm] + proton [cytoplasm] + hydrogenphosphate [cytoplasm]. L-alanyl-L-glutamate transport via ABC system, encoded by LSA_RS00145 or LSA_RS00155 or LSA_RS00140 or LSA_RS00160.
- L-alanylglycine [extracellular] + ATP [cytoplasm] + Water [cytoplasm] -> ADP [cytoplasm] + L-alanylglycine [cytoplasm] + proton [cytoplasm] + hydrogenphosphate [cytoplasm]. L-alanylglycine transport via ABC system, encoded by LSA_RS00145 or LSA_RS00155 or LSA_RS00140 or LSA_RS00160.
- L-alanyl-L-histidine [extracellular] + ATP [cytoplasm] + Water [cytoplasm] -> ADP [cytoplasm] + L-alanyl-L-histidine [cytoplasm] + proton [cytoplasm] + hydrogenphosphate [cytoplasm]. L-alanyl-L-histidine transport via ABC system, encoded by LSA_RS00145 or LSA_RS00155 or LSA_RS00140 or LSA_RS00160.
- L-alanyl-L-leucine [extracellular] + ATP [cytoplasm] + Water [cytoplasm] -> ADP [cytoplasm] + L-alanyl-L-leucine [cytoplasm] + proton [cytoplasm] + hydrogenphosphate [cytoplasm]. L-alanyl-L-leucine transport via ABC system, encoded by LSA_RS00145 or LSA_RS00155 or LSA_RS00140 or LSA_RS00160.
- L-alanyl-L-threonine [extracellular] + ATP [cytoplasm] + Water [cytoplasm] -> ADP [cytoplasm] + L-alanyl-L-threonine [cytoplasm] + proton [cytoplasm] + hydrogenphosphate [cytoplasm]. L-alanyl-L-threonine transport via ABC system, encoded by LSA_RS00145 or LSA_RS00155 or LSA_RS00140 or LSA_RS00160.
- Allantoin [extracellular] + proton [extracellular] <-> Allantoin [cytoplasm] + proton [cytoplasm]. Allatoin transport in via proton symport, encoded by LSA_RS00495 or LSA_RS07000.
- L-asparagine [extracellular] + proton [extracellular] <-> L-asparagine [cytoplasm] + proton [cytoplasm]. L-asparagine reversible transport via proton symport, no gene assigned.
- ATP [cytoplasm] + Biotin [extracellular] + Water [cytoplasm] -> ADP [cytoplasm] + Biotin [cytoplasm] + proton [cytoplasm] + hydrogenphosphate [cytoplasm]. Biotin transport via ABC system, encoded by LSA_RS05310.
- calcium(2+) [extracellular] + proton [cytoplasm] -> calcium(2+) [cytoplasm] + proton [extracellular]. Calcium transport via proton antiport, irreversible, no gene assigned.
- ATP [cytoplasm] + Cadmium [cytoplasm] + Water [cytoplasm] -> ADP [cytoplasm] + Cadmium [extracellular] + proton [cytoplasm] + hydrogenphosphate [cytoplasm]. cadmium transport out via ABC system (EC 3.6.3.3, 3.6.3.46), encoded by LSA_RS01575.
- Cadmium [cytoplasm] + proton [extracellular] + potassium [extracellular] <-> Cadmium [extracellular] + proton [cytoplasm] + potassium [cytoplasm]. cadmium transport out via antiport, reversible, encoded by LSA_RS01600.
- potassium [extracellular] <-> potassium [cytoplasm]. potassium transport via uniport reversible (facilitated diffusion), no gene assigned.
- proton [extracellular] + potassium [extracellular] + Zinc [cytoplasm] <-> proton [cytoplasm] + potassium [cytoplasm] + Zinc [extracellular]. Zinc transport out via antiport, encoded by LSA_RS01600.
- ATP [cytoplasm] + Water [cytoplasm] + Zinc [extracellular] -> ADP [cytoplasm] + proton [cytoplasm] + hydrogenphosphate [cytoplasm] + Zinc [cytoplasm]. zinc transport via ABC system (EC 3.6.3.5), encoded by LSA_RS00525 and LSA_RS01945 and LSA_RS01950.
- ATP [cytoplasm] + L-cysteinylglycine [extracellular] + Water [cytoplasm] -> ADP [cytoplasm] + L-cysteinylglycine [cytoplasm] + proton [cytoplasm] + hydrogenphosphate [cytoplasm]. L-cysteinylglycine transport via ABC system, encoded by LSA_RS00145 or LSA_RS00155 or LSA_RS00140 or LSA_RS00160.
- Choline [extracellular] + proton [extracellular] <-> Choline [cytoplasm] + proton [cytoplasm]. choline transport via proton symport, reversible, encoded by LSA_RS05960.
- Carbon dioxide [extracellular] <-> Carbon dioxide [cytoplasm]. CO2 Transporter via Diffusion, no gene assigned.
- Co2+ [cytoplasm] <-> Co2+ [extracellular]. cobalt transport in/out via permease (no H+), encoded by LSA_RS01245.
- cytosine [extracellular] + proton [extracellular] -> cytosine [cytoplasm] + proton [cytoplasm]. cytosine transport in via proton symport, encoded by LSA_RS00495 or LSA_RS07000.
- Diacetyl [cytoplasm] + proton [extracellular] -> Diacetyl [extracellular] + proton [cytoplasm]. diacetyl transport out via proton antiport, no gene assigned.
- D-alanine [extracellular] + proton [extracellular] <-> D-alanine [cytoplasm] + proton [cytoplasm]. D-Alanine Transport via Proton Symport, encoded by LSA_RS00340 or LSA_RS04340 or LSA_RS01525 or (unknown gene and (LSA_RS04340 or LSA_RS00340 or LSA_RS01525)).
- ATP [cytoplasm] + Dextrin [extracellular] + Water [cytoplasm] -> ADP [cytoplasm] + Dextrin [cytoplasm] + proton [cytoplasm] + hydrogenphosphate [cytoplasm]. Dextrin uptake via ABC transporter, no gene assigned.
- proton [extracellular] + D-serine [extracellular] <-> proton [cytoplasm] + D-serine [cytoplasm]. d_Serine transport via proton symport, encoded by LSA_RS01525 or LSA_RS00340 or LSA_RS04340.
- proton [extracellular] + D-lactate [extracellular] <-> proton [cytoplasm] + D-lactate [cytoplasm]. D-Lactate Transport via Proton Symport, no gene assigned.
- Ethanol [extracellular] + proton [extracellular] <-> Ethanol [cytoplasm] + proton [cytoplasm]. ethanol reversible transport via proton symport, no gene assigned.
- 5-Fluorocytosine [extracellular] <-> 5-Fluorocytosine [cytoplasm]. 5-fluorocytosine transport via Faciliated Diffusion, no gene assigned.
- ATP [cytoplasm] + Fe2+ [extracellular] + Water [cytoplasm] -> ADP [cytoplasm] + Fe2+ [cytoplasm] + proton [cytoplasm] + hydrogenphosphate [cytoplasm]. iron (II) transport via ABC system, no gene assigned.
- ATP [cytoplasm] + Fe3+ [extracellular] + Water [cytoplasm] -> ADP [cytoplasm] + Fe3+ [cytoplasm] + proton [cytoplasm] + hydrogenphosphate [cytoplasm]. iron (III) transport via ABC system (EC 3.6.3.30), no gene assigned.
- Folate [extracellular] + proton [extracellular] <-> Folate [cytoplasm] + proton [cytoplasm]. Folate Transport via Proton Symport, no gene assigned.
- ATP [cytoplasm] + D-Galactose [extracellular] + Water [cytoplasm] -> ADP [cytoplasm] + D-Galactose [cytoplasm] + proton [cytoplasm] + hydrogenphosphate [cytoplasm]. D-galactose transport via ABC system (EC 3.6.3.17), no gene assigned.
- D-gluconate [extracellular] + proton [extracellular] <-> D-gluconate [cytoplasm] + proton [cytoplasm]. D-gluconate transport via proton symport, reversible, no gene assigned.
- ATP [cytoplasm] + L-glutamine [extracellular] + Water [cytoplasm] -> ADP [cytoplasm] + L-glutamine [cytoplasm] + proton [cytoplasm] + hydrogenphosphate [cytoplasm]. L-glutamine transport via ABC system (EC 3.6.3.21), encoded by unknown genes and LSA_RS06725.
- L-glutamate [extracellular] + proton [extracellular] <-> L-glutamate [cytoplasm] + proton [cytoplasm]. L-glutamate transport via proton symport, reversible, encoded by LSA_RS00185.
- ATP [cytoplasm] + Glycyl-L-asparagine [extracellular] + Water [cytoplasm] -> ADP [cytoplasm] + Glycyl-L-asparagine [cytoplasm] + proton [cytoplasm] + hydrogenphosphate [cytoplasm]. Glycyl-L-asparagine transport via ABC system, encoded by LSA_RS00145 or LSA_RS00155 or LSA_RS00140 or LSA_RS00160.
- ATP [cytoplasm] + Glycyl-L-aspartate [extracellular] + Water [cytoplasm] -> ADP [cytoplasm] + Glycyl-L-aspartate [cytoplasm] + proton [cytoplasm] + hydrogenphosphate [cytoplasm]. Glycyl-L-aspartate transport via ABC system, encoded by LSA_RS00145 or LSA_RS00155 or LSA_RS00140 or LSA_RS00160.
- glycine betaine [extracellular] + proton [extracellular] <-> glycine betaine [cytoplasm] + proton [cytoplasm]. Glycine betaine transport via proton symport, reversible, encoded by LSA_RS05960.
- ATP [cytoplasm] + Gly-Cys [extracellular] + Water [cytoplasm] -> ADP [cytoplasm] + Gly-Cys [cytoplasm] + proton [cytoplasm] + hydrogenphosphate [cytoplasm]. Gly-Cys ABC transporter, encoded by LSA_RS00145 or LSA_RS00155 or LSA_RS00140 or LSA_RS00160.
- ATP [cytoplasm] + Glycyl-L-glutamine [extracellular] + Water [cytoplasm] -> ADP [cytoplasm] + Glycyl-L-glutamine [cytoplasm] + proton [cytoplasm] + hydrogenphosphate [cytoplasm]. Glycyl-L-glutamine transport via ABC system, encoded by LSA_RS00145 or LSA_RS00155 or LSA_RS00140 or LSA_RS00160.
- ATP [cytoplasm] + Glycyl-L-glutamate [extracellular] + Water [cytoplasm] -> ADP [cytoplasm] + Glycyl-L-glutamate [cytoplasm] + proton [cytoplasm] + hydrogenphosphate [cytoplasm]. Glycyl-L-glutamate transport via ABC system, encoded by LSA_RS00145 or LSA_RS00155 or LSA_RS00140 or LSA_RS00160.
- Glycylleucine [extracellular] + proton [extracellular] -> Glycylleucine [cytoplasm] + proton [cytoplasm]. Transport of Glycylleucine by the Apical Pept1 Amino Acid Transporters, encoded by LSA_RS00145 or LSA_RS00155 or LSA_RS00140 or LSA_RS00160.
- ATP [cytoplasm] + Glycyl-L-methionine [extracellular] + Water [cytoplasm] -> ADP [cytoplasm] + Glycyl-L-methionine [cytoplasm] + proton [cytoplasm] + hydrogenphosphate [cytoplasm]. Glycyl-L-methionine transport via ABC system, encoded by LSA_RS00145 or LSA_RS00155 or LSA_RS00140 or LSA_RS00160.
- ATP [cytoplasm] + Glycylphenylalanine [extracellular] + Water [cytoplasm] -> ADP [cytoplasm] + Glycylphenylalanine [cytoplasm] + proton [cytoplasm] + hydrogenphosphate [cytoplasm]. Glycyl-L-phenylalanine transport via ABC system, encoded by LSA_RS00145 or LSA_RS00155 or LSA_RS00140 or LSA_RS00160.
- ATP [cytoplasm] + Glycylproline [extracellular] + Water [cytoplasm] -> ADP [cytoplasm] + Glycylproline [cytoplasm] + proton [cytoplasm] + hydrogenphosphate [cytoplasm]. Glycyl-L-proline transport via ABC system, encoded by LSA_RS00145 or LSA_RS00155 or LSA_RS00140 or LSA_RS00160.
- ATP [cytoplasm] + Glycyl-L-tyrosine [extracellular] + Water [cytoplasm] -> ADP [cytoplasm] + Glycyl-L-tyrosine [cytoplasm] + proton [cytoplasm] + hydrogenphosphate [cytoplasm]. Glycyl-L-tyrosine transport via ABC system, encoded by LSA_RS00145 or LSA_RS00155 or LSA_RS00140 or LSA_RS00160.
- Glycine [extracellular] + proton [extracellular] <-> Glycine [cytoplasm] + proton [cytoplasm]. Glycine Reversible Transport via Proton Symport, encoded by LSA_RS05960 or LSA_RS04340 or LSA_RS00340 or LSA_RS01525.
- Water [extracellular] <-> Water [cytoplasm]. H2O Transport via Diffusion, no gene assigned.
- ATP [cytoplasm] + Water [cytoplasm] + Protoheme [extracellular] -> ADP [cytoplasm] + proton [cytoplasm] + Protoheme [cytoplasm] + hydrogenphosphate [cytoplasm]. Heme transport via ABC system (EC 3.6.3.41), no gene assigned.
- ATP [cytoplasm] + Water [cytoplasm] + Hg2+ [cytoplasm] -> ADP [cytoplasm] + proton [cytoplasm] + Hg2+ [extracellular] + hydrogenphosphate [cytoplasm]. Mercury (Hg+2) ABC transporter, encoded by LSA_RS01575.
- proton [extracellular] + L-histidine [extracellular] <-> proton [cytoplasm] + L-histidine [cytoplasm]. L-histidine reversible transport via proton symport, no gene assigned.
- Hypoxanthine [extracellular] <-> Hypoxanthine [cytoplasm]. Hypoxanthine Transport, encoded by LSA_RS07110 or LSA_RS06665.
- proton [extracellular] + L-isoleucine [extracellular] <-> proton [cytoplasm] + L-isoleucine [cytoplasm]. L-isoleucine reversible transport via proton symport, encoded by LSA_RS00325.
- proton [extracellular] + L-leucine [extracellular] <-> proton [cytoplasm] + L-leucine [cytoplasm]. L-leucine reversible transport via proton symport, encoded by LSA_RS00325.
- proton [extracellular] + L-lysine [extracellular] <-> proton [cytoplasm] + L-lysine [cytoplasm]. L-lysine reversible transport via proton symport, encoded by LSA_RS05855.
- proton [extracellular] + L-lactate [extracellular] <-> proton [cytoplasm] + L-lactate [cytoplasm]. L-Lactate Reversible Transport via Proton Symport, no gene assigned.
- ATP [cytoplasm] + Water [cytoplasm] + Maltose [extracellular] -> ADP [cytoplasm] + proton [cytoplasm] + Maltose [cytoplasm] + hydrogenphosphate [cytoplasm]. maltose transport via ABC system (EC 3.6.3.19), no gene assigned.
- ATP [cytoplasm] + Water [cytoplasm] + L-methionyl-L-alanine [extracellular] -> ADP [cytoplasm] + proton [cytoplasm] + L-methionyl-L-alanine [cytoplasm] + hydrogenphosphate [cytoplasm]. L-methionyl-L-alanine transport via ABC system, encoded by LSA_RS00145 or LSA_RS00155 or LSA_RS00140 or LSA_RS00160.
- ATP [cytoplasm] + Water [cytoplasm] + D-Methionine [extracellular] -> ADP [cytoplasm] + proton [cytoplasm] + D-Methionine [cytoplasm] + hydrogenphosphate [cytoplasm]. D-methionine transport via ABC system, encoded by unknown gene and (LSA_RS00470 or LSA_RS04125 or LSA_RS00430) and LSA_RS00635.
- ATP [cytoplasm] + Water [cytoplasm] + L-Methionine Sulfoxide [extracellular] -> ADP [cytoplasm] + proton [cytoplasm] + L-Methionine Sulfoxide [cytoplasm] + hydrogenphosphate [cytoplasm]. L-methionine S-oxide transport via ABC system, encoded by unknown gene and LSA_RS00635 and (LSA_RS00430 or LSA_RS04125 or LSA_RS00470).
- ATP [cytoplasm] + Water [cytoplasm] + L-methionine-R-sulfoxide [extracellular] -> ADP [cytoplasm] + proton [cytoplasm] + L-methionine-R-sulfoxide [cytoplasm] + hydrogenphosphate [cytoplasm]. L-methionine R-oxide transport via ABC system, encoded by unknown gene and (LSA_RS00430 or LSA_RS04125 or LSA_RS00470) and LSA_RS00635.
- ATP [cytoplasm] + Water [cytoplasm] + L-methionine [extracellular] -> ADP [cytoplasm] + proton [cytoplasm] + L-methionine [cytoplasm] + hydrogenphosphate [cytoplasm]. L-methionine transport via ABC system, encoded by (LSA_RS00470 or LSA_RS04125 or LSA_RS00430) and LSA_RS00635 and unknown gene.
- Menaquinone 7 [extracellular] -> Menaquinone 7 [cytoplasm]. Menaquinone secretion (menaquinone 7), no gene assigned.
- proton [extracellular] + Mn2+ [extracellular] -> proton [cytoplasm] + Mn2+ [cytoplasm]. manganese transport in via proton symport, encoded by LSA_RS01115.
- proton [cytoplasm] + Nicotinate [cytoplasm] <-> proton [extracellular] + Nicotinate [extracellular]. Nicotinic acid transport by proton symport reversible, no gene assigned.
- proton [extracellular] + Sodium [cytoplasm] <-> proton [cytoplasm] + Sodium [extracellular]. Sodium Proton Antiporter (H:Na Is 1:1), encoded by LSA_RS00695 or LSA_RS00365 or ((LSA_RS00365 or LSA_RS00695) and unknown gene).
- Ammonium [extracellular] <-> Ammonium [cytoplasm]. Transport of Ammonium ion (EC 3.2.1.18), no gene assigned.
- O2 [extracellular] -> O2 [cytoplasm]. O2 transport in via diffusion, no gene assigned.
- ATP [cytoplasm] + Water [cytoplasm] + Lead [cytoplasm] -> ADP [cytoplasm] + proton [cytoplasm] + Lead [extracellular] + hydrogenphosphate [cytoplasm]. Lead (Pb+2) ABC transporter, encoded by LSA_RS01575.
- proton [extracellular] + L-phenylalanine [extracellular] <-> proton [cytoplasm] + L-phenylalanine [cytoplasm]. L-phenylalanine reversible transport via proton symport, no gene assigned.
- ATP [cytoplasm] + Water [cytoplasm] + hydrogenphosphate [extracellular] -> ADP [cytoplasm] + proton [cytoplasm] + 2 hydrogenphosphate [cytoplasm]. phosphate transport via ABC system (EC 3.6.3.27), no gene assigned.
- ATP [cytoplasm] + Water [cytoplasm] + (R)-Pantothenate [extracellular] -> ADP [cytoplasm] + proton [cytoplasm] + hydrogenphosphate [cytoplasm] + (R)-Pantothenate [cytoplasm]. Pantothenate transport via ECF transporter, no gene assigned.
- proton [extracellular] + L-proline [extracellular] <-> proton [cytoplasm] + L-proline [cytoplasm]. L-Proline Reversible Transport via Proton Symport, no gene assigned.
- proton [extracellular] + Putrescine [extracellular] -> proton [cytoplasm] + Putrescine [cytoplasm]. putrescine transport in via proton symport, no gene assigned.
- proton [extracellular] + Riboflavin [extracellular] <-> proton [cytoplasm] + Riboflavin [cytoplasm]. riboflavin transport in via proton symport reversible, encoded by LSA_RS00400.
- ATP [cytoplasm] + Water [cytoplasm] + D-ribose [extracellular] -> ADP [cytoplasm] + proton [cytoplasm] + hydrogenphosphate [cytoplasm] + D-ribose [cytoplasm]. D-ribose transport via ABC system (EC 3.6.3.17), encoded by LSA_RS01315.
- proton [extracellular] + L-serine [extracellular] <-> proton [cytoplasm] + L-serine [cytoplasm]. L-serine reversible transport via proton symport, encoded by LSA_RS01525 or LSA_RS00340 or LSA_RS04340.
- ATP [cytoplasm] + Water [cytoplasm] + Siroheme [extracellular] -> ADP [cytoplasm] + proton [cytoplasm] + hydrogenphosphate [cytoplasm] + Siroheme [cytoplasm]. Siroheme transport via ABC system, no gene assigned.
- proton [extracellular] + sulfate [extracellular] <-> proton [cytoplasm] + sulfate [cytoplasm]. sulfate transport in via proton symport, no gene assigned.
- ATP [cytoplasm] + Water [cytoplasm] + Spermidine [extracellular] -> ADP [cytoplasm] + proton [cytoplasm] + hydrogenphosphate [cytoplasm] + Spermidine [cytoplasm]. spermidine transport via ABC system (EC 3.6.3.31), no gene assigned.
- proton [extracellular] + Succinate [extracellular] <-> proton [cytoplasm] + Succinate [cytoplasm]. succinate transport via proton symport, no gene assigned.
- ATP [cytoplasm] + Water [cytoplasm] + Thiamin [extracellular] -> ADP [cytoplasm] + proton [cytoplasm] + hydrogenphosphate [cytoplasm] + Thiamin [cytoplasm]. thiamine transport via ABC system, encoded by LSA_RS00545 and unknown gene and LSA_RS00540.
- proton [cytoplasm] + Thiamin [extracellular] <-> proton [extracellular] + Thiamin [cytoplasm]. Thiamine Transport in via Proton Antiport, encoded by LSA_RS00495 or LSA_RS07000.
- proton [extracellular] + L-threonine [extracellular] <-> proton [cytoplasm] + L-threonine [cytoplasm]. L-threonine reversible transport via proton symport, no gene assigned.
- proton [extracellular] + L-tryptophan [extracellular] <-> proton [cytoplasm] + L-tryptophan [cytoplasm]. L-tryptophan reversible transport via proton symport, no gene assigned.
- proton [extracellular] + L-tyrosine [extracellular] <-> proton [cytoplasm] + L-tyrosine [cytoplasm]. L-tyrosine reversible transport via proton symport, no gene assigned.
- proton [extracellular] + uracil [extracellular] -> proton [cytoplasm] + uracil [cytoplasm]. uracil transport in via proton symport, encoded by LSA_RS07000 or LSA_RS00495 or LSA_RS04180.
- proton [extracellular] + L-valine [extracellular] <-> proton [cytoplasm] + L-valine [cytoplasm]. L-valine reversible transport via proton symport, encoded by LSA_RS00325.
- proton [extracellular] + Xanthine [extracellular] <-> proton [cytoplasm] + Xanthine [cytoplasm]. xanthine transport in via proton symport, encoded by LSA_RS06585.
- L-glutamate [extracellular] + Sodium [extracellular] -> L-glutamate [cytoplasm] + Sodium [cytoplasm]. Major Facilitator (Mfs) Tcdb:2.A.18.6.3, encoded by LSA_RS00185.
- Chloride [extracellular] <-> Chloride [cytoplasm]. Major Facilitator(MFS) TCDB:2.A.1.14.6, no gene assigned.
- ATP [cytoplasm] + Cu2+ [extracellular] + Water [cytoplasm] -> ADP [cytoplasm] + Cu2+ [cytoplasm] + proton [cytoplasm] + hydrogenphosphate [cytoplasm]. Copper transport via ABC system (EC 3.6.3.4), encoded by LSA_RS01575.
- ATP [cytoplasm] + Cu2+ [cytoplasm] + Water [cytoplasm] -> ADP [cytoplasm] + Cu2+ [extracellular] + proton [cytoplasm] + hydrogenphosphate [cytoplasm]. Copper export via ATPase (EC 3.6.3, 3.6.3.4), encoded by LSA_RS01575.
- ATP [cytoplasm] + Water [cytoplasm] + magnesium [extracellular] -> ADP [cytoplasm] + proton [cytoplasm] + magnesium [cytoplasm] + hydrogenphosphate [cytoplasm]. magnesium transport via ABC system (EC 3.6.3.2), no gene assigned.
- magnesium [cytoplasm] <-> magnesium [extracellular]. magnesium transport in/out via permease (no H+), encoded by LSA_RS01245.
- Ornithine [extracellular] <-> Ornithine [cytoplasm]. ornithine transport via diffusion (extracellular to periplasm), no gene assigned.
- L-arginine [extracellular] + Ornithine [cytoplasm] <-> L-arginine [cytoplasm] + Ornithine [extracellular]. Y+Lat2 Utilized Transport, encoded by LSA_RS06180 or LSA_RS02905.